# Bacterial secretion system - Citrobacter koseri
KEGG pathway cko03070
Organism: Citrobacter koseri (Prokaryotes > Bacteria > Enterobacteria > Citrobacter)
The steps and any description are KEGG's general ones. This genome's genes are matched to them by orthology.
Class: Environmental Information Processing > Membrane transport

## Genes
- CKO_04427: hypothetical protein [K12340]
- CKO_02228: hypothetical protein [K02453]
- CKO_02229: hypothetical protein [K02452]
- CKO_02226: hypothetical protein [K02455]
- CKO_02225: hypothetical protein [K02456]
- CKO_02224: hypothetical protein [K02457]
- CKO_02223: hypothetical protein [K02458]
- CKO_02222: hypothetical protein [K02459]
- CKO_02221: hypothetical protein [K02460]
- CKO_02220: hypothetical protein [K02461]
- CKO_02219: hypothetical protein [K02462]
- CKO_02227: hypothetical protein [K02454; EC 7.4.2.8]
- CKO_02218: hypothetical protein [K02464; EC 3.4.23.43, 2.1.1.-]
- CKO_02753: hypothetical protein [K03072]
- CKO_02752: hypothetical protein [K03074]
- CKO_03009: hypothetical protein [K03073]
- CKO_04576: hypothetical protein [K03075]
- CKO_04712: hypothetical protein [K03076]
- CKO_02754: hypothetical protein [K03210]
- CKO_00051: hypothetical protein [K03217]
- CKO_03277: hypothetical protein [K03070; EC 7.4.2.8]
- CKO_03278: hypothetical protein [K13301]
- CKO_04891: hypothetical protein [K03110]
- CKO_05066: hypothetical protein [K03071]
- CKO_03933: hypothetical protein [K03106; EC 3.6.5.4]
- CKO_00179: hypothetical protein [K03116]
- CKO_00180: hypothetical protein [K03117]
- CKO_00181: hypothetical protein [K03118]
- CKO_02531: hypothetical protein [K03425]
- CKO_00898: hypothetical protein [K03194]
- CKO_00897: hypothetical protein [K03197]
- CKO_00895: hypothetical protein [K03200]
- CKO_00890: hypothetical protein [K03204]
- CKO_00893: hypothetical protein [K03201]
- CKO_00891: hypothetical protein [K03203]
- CKO_00889: hypothetical protein [K03195]
- CKO_00896: hypothetical protein [K03199; EC 7.4.2.8]
- CKO_00886: hypothetical protein [K03196; EC 7.4.2.8]
- CKO_04361: hypothetical protein [K11904]
- CKO_04357: hypothetical protein [K11903]
